# Carbon fixation pathways in prokaryotes - Sporomusa silvacetica
KEGG pathway ssid00720
Organism: Sporomusa silvacetica (Prokaryotes > Bacteria > other Bacillota > Sporomusa)
Projected from a reference pathway through KEGG orthologs, so not all of it need apply to this organism.
Only part of this genome's gene assignments is listed here.
Class: Metabolism > Energy metabolism

Carbon fixation is an important pathway for autotrophs living in various environments. Plants and cyanobacteria fix CO2 as organic compounds using solar energy mainly by the reductive pentose phosphate cycle (also called Calvin cycle, Calvin-Benson cycle, or Calvin-Benson-Bassham cycle). There are, at least, five additional carbon fixation pathways known to exist in autotrophic bacteria and archaea, which differ in reducing compounds, energy source, and oxygen sensitivity of enzymes. (i) The reductive citric acid cycle (Arnon-Buchanan cycle) is found in microaerophiles and anaerobes, such as green sulfur bacteria. In one complete turn of this cycle, four molecules of CO2 are fixed by the enzymes that are sensitive to oxygen, resulting in the production of one molecule of oxaloacetate, which is itself an intermediate of the cycle. (ii) The reductive acetyl-CoA pathway (Wood-Ljungdahl pathway) is found in strictly anaerobic bacteria and archaea (Proteobacteria, Planctomycetes, Spirochaetes, and Euryarchaeota), some of which are methane-forming. A bifunctional enzyme, carbon monoxide dehydrogenase/acetyl-CoA synthase, catalyzes the reactions from CO2 to CO and from CO2 to a methyl group, and then to generate acetyl-CoA. (iii) The 3-hydroxypropionate bicycle is found in some green non-sulphur bacteria of the family Chloroflexaceae. In one complete turn of this bicycle, three molecules of bicarbonate are converted into one molecule of pyruvate. In addition, this bicycle provides the secondary benefit of useful intermediates for biosynthesis: acetyl-CoA, glyoxylate, and succinyl-CoA. (iv) The hydroxypropionate-hydroxybutyrate cycle is found in aerobic Crenarchaeota, Acidianus, Metallosphaera, and Sulfolobales. Some of the intermediates and the carboxylation reactions are the same as in the 3-hydroxypropionate bicycle. One complete turn of this cycle generates two molecules of acetyl-CoA, one of which is reutilized in the the cycle and the other is removed for cell material biosynthesis. (v) The dicarboxylate-hydroxybutyrate cycle was named after its intermediates: succinate (a kind of dicarboxylate) and hydroxybutyrate. This cycle has been found only in Ignicoccus hospitals, a strictly anaerobic hyperthermophilic archaea. Recent genome study suggests that this cycle may exist in Desulfurococcales (to which Ignicoccus belongs) and Thermoproteales (a taxon close to the origin of archaea). The first half of the cycle, from acetyl-CoA to succinate-CoA, corresponds to the reductive citric acid cycle and the latter half of the cycle, from succinate-CoA to two molecules of acetyl-CoA, corresponds to the hydroxypropionate-hydroxybutyrate cycle.

Reductive acetyl-CoA pathway (Wood-Ljungdahl pathway) (module M00377, complete in this genome)
(1) CO2 => CO. CO + H2O + 2 Oxidized ferredoxin <=> CO2 + 2 Reduced ferredoxin + 2 H+ (R07157, EC 1.2.7.4). Catalysed by anaerobic carbon-monoxide dehydrogenase iron sulfur subunit: cooF (SPSIL_054710).
(2) From the substrate of step 1: CO2 => Formate. Formate + NADP+ <=> CO2 + NADPH + H+ (R00134, EC 1.17.1.10). Catalysed by formate dehydrogenase (NADP+) alpha subunit: fdhF_1 (SPSIL_019530), napA_4 (SPSIL_050700).
(3) Formate + Tetrahydrofolate => 10-Formyltetrahydrofolate. Tetrahydrofolate + Formate + ATP <=> ADP + Orthophosphate + 10-Formyltetrahydrofolate (R00943, EC 6.3.4.3). Catalysed by formate--tetrahydrofolate ligase: fhs_1 (SPSIL_019300), fhs_3 (SPSIL_037030).
(4) 10-Formyltetrahydrofolate => 5,10-Methenyltetrahydrofolate. 5,10-Methenyltetrahydrofolate + H2O <=> 10-Formyltetrahydrofolate + H+ (R01655, EC 3.5.4.9). Catalysed by methylenetetrahydrofolate dehydrogenase (NADP+) / methenyltetrahydrofolate cyclohydrolase: folD (SPSIL_019270); methenyltetrahydrofolate cyclohydrolase: fchA_1 (SPSIL_002430), fchA_2 (SPSIL_018760), fchA_3 (SPSIL_019260), fchA_4 (SPSIL_035360), SPSIL_050330.
(5) 5,10-Methenyltetrahydrofolate => 5,10-Methylenetetrahydrofolate. 5,10-Methylenetetrahydrofolate + NADP+ <=> 5,10-Methenyltetrahydrofolate + NADPH (R01220, EC 1.5.1.5). Catalysed by methylenetetrahydrofolate dehydrogenase (NADP+) / methenyltetrahydrofolate cyclohydrolase: folD.
(6) 5,10-Methylenetetrahydrofolate => 5-Methyltetrahydrofolate. Reaction R07168.
(7) CO + 5-Methyltetrahydrofolate => Tetrahydrofolate + Acetyl-CoA. 5-Methyltetrahydrofolate + Co(I) corrinoid protein + H+ <=> Methyl-Co(III) corrinoid protein + Tetrahydrofolate (R02289, EC 2.1.1.258). Catalysed by 5-methyltetrahydrofolate corrinoid/iron sulfur protein methyltransferase: acsE_2 (SPSIL_019370), acsE_6 (SPSIL_039940). Then: Acetyl-CoA + Co(I) corrinoid protein + H+ <=> CO + Methyl-Co(III) corrinoid protein + CoA (R08433, EC 2.3.1.169). Catalysed by acetyl-CoA synthase: SPSIL_019320. Alternatively: Tetrahydrofolate + Acetyl-CoA <=> 5-Methyltetrahydrofolate + CoA + CO (R10243, EC 2.1.1.258, 2.3.1.169). Catalysed by acetyl-CoA decarbonylase/synthase, CODH/ACS complex subunit delta: acsD (SPSIL_019360); acetyl-CoA decarbonylase/synthase, CODH/ACS complex subunit gamma: acsC (SPSIL_019330); acetyl-CoA synthase: SPSIL_019320; 5-methyltetrahydrofolate corrinoid/iron sulfur protein methyltransferase: acsE_2, acsE_6.

Phosphate acetyltransferase-acetate kinase pathway, acetyl-CoA => acetate (module M00579, complete in this genome)
(1) Acetyl-CoA <=> Acetyl phosphate. Acetyl-CoA + Orthophosphate <=> CoA + Acetyl phosphate (R00230, EC 2.3.1.8). Catalysed by putative phosphotransacetylase: pduL_1 (SPSIL_025800), pduL_2 (SPSIL_047100), pduL_3 (SPSIL_048450).
(2) Acetyl phosphate <=> Acetate. ATP + Acetate <=> ADP + Acetyl phosphate (R00315, EC 2.7.2.1). Catalysed by acetate kinase: ackA (SPSIL_022070).

Further reactions
Acetyl-CoA => Malonyl-CoA. ATP + Acetyl-CoA + HCO3- <=> ADP + Orthophosphate + Malonyl-CoA (R00742, EC 6.4.1.2). Catalysed by acetyl-CoA carboxylase, biotin carboxylase subunit: accC_1 (SPSIL_002250), accC_2 (SPSIL_049210); acetyl-CoA carboxylase biotin carboxyl carrier protein: accB (SPSIL_049220).
3-Hydroxypropionyl-CoA => Propenoyl-CoA. 3-Hydroxypropionyl-CoA <=> Propenoyl-CoA + H2O (R03045, EC 4.2.1.116). Catalysed by 3-hydroxypropionyl-coenzyme A dehydratase: crt_2 (SPSIL_024010).
(S)-Methylmalonyl-CoA => (R)-Methylmalonyl-CoA. (R)-Methylmalonyl-CoA <=> (S)-Methylmalonyl-CoA (R02765, EC 5.1.99.1). Catalysed by methylmalonyl-CoA/ethylmalonyl-CoA epimerase: epi_1 (SPSIL_019720), epi_2 (SPSIL_057090).
(R)-Methylmalonyl-CoA <=> Succinyl-CoA (R00833, EC 5.4.99.2). Catalysed by methylmalonyl-CoA mutase, N-terminal domain: bhbA_1 (SPSIL_019690), bhbA_3 (SPSIL_057130); methylmalonyl-CoA mutase, C-terminal domain: bhbA_2 (SPSIL_019700), mcm (SPSIL_057110).
Succinate <=> Fumarate. Quinone + Succinate <=> Hydroquinone + Fumarate (R02164, EC 1.3.5.1). Catalysed by succinate dehydrogenase iron-sulfur subunit: sdhB_2 (SPSIL_048970); succinate dehydrogenase cytochrome b subunit: sdhE_2 (SPSIL_048960); succinate dehydrogenase iron-sulfur subunit: frdB (SPSIL_040960).
Fumarate <=> (S)-Malate. (S)-Malate <=> Fumarate + H2O (R01082, EC 4.2.1.2). Catalysed by fumarate hydratase subunit alpha: ttdA (SPSIL_016910); fumarate hydratase subunit beta: fumB (SPSIL_016920).
4-Hydroxybutyryl-CoA => Crotonoyl-CoA. 4-Hydroxybutyryl-CoA <=> Crotonoyl-CoA + H2O (R10782, EC 4.2.1.120). Catalysed by 4-hydroxybutyryl-CoA dehydratase / vinylacetyl-CoA-Delta-isomerase: abfD_1 (SPSIL_005050), abfD_2 (SPSIL_005080).
Acetoacetyl-CoA => Acetyl-CoA. 2 Acetyl-CoA <=> CoA + Acetoacetyl-CoA (R00238, EC 2.3.1.9). Catalysed by acetyl-CoA C-acetyltransferase: thlA_1 (SPSIL_023860), thlA_2 (SPSIL_040790), thlA_3 (SPSIL_052080), thlA_4 (SPSIL_052140).
Acetyl-CoA => Pyruvate. 2 Reduced ferredoxin + Acetyl-CoA + CO2 + 2 H+ <=> 2 Oxidized ferredoxin + Pyruvate + CoA (R01196, EC 1.2.7.1, 1.2.7.11). Catalysed by pyruvate ferredoxin oxidoreductase beta subunit: padI (SPSIL_057820); pyruvate ferredoxin oxidoreductase delta subunit: SPSIL_015720, ndhI_4 (SPSIL_049390); 2-oxoglutarate/2-oxoacid ferredoxin oxidoreductase subunit alpha: korA_1 (SPSIL_002960), korA_2 (SPSIL_015830), padG_1 (SPSIL_019170), korA_3 (SPSIL_046390), korA_4 (SPSIL_057210); 2-oxoisovalerate/pyruvate ferredoxin oxidoreductase gamma subunit: padE_2 (SPSIL_057850).
Pyruvate => Phosphoenolpyruvate. ATP + Pyruvate + H2O <=> AMP + Phosphoenolpyruvate + Orthophosphate (R00199, EC 2.7.9.2). Catalysed by pyruvate, water dikinase: ppsA (SPSIL_035300).
Pyruvate => Phosphoenolpyruvate. ATP + Pyruvate + Orthophosphate <=> AMP + Phosphoenolpyruvate + Diphosphate (R00206, EC 2.7.9.1). Catalysed by pyruvate, orthophosphate dikinase: ppdK (SPSIL_015410).
Pyruvate => Oxaloacetate. ATP + Pyruvate + HCO3- <=> ADP + Orthophosphate + Oxaloacetate (R00344, EC 6.4.1.1). Catalysed by pyruvate carboxylase: pycA (SPSIL_015550).
Succinyl-CoA => 2-Oxoglutarate. 2 Reduced ferredoxin + Succinyl-CoA + CO2 + 2 H+ <=> 2 Oxidized ferredoxin + 2-Oxoglutarate + CoA (R01197, EC 1.2.7.11, 1.2.7.3). Catalysed by 2-oxoglutarate/2-oxoacid ferredoxin oxidoreductase subunit alpha: korA_1, korA_2, padG_1, korA_3, korA_4.
Fumarate <=> Succinate. Fumarate + Coenzyme M + Coenzyme B <=> Succinate + Coenzyme M 7-mercaptoheptanoylthreonine-phosphate heterodisulfide (R10660, EC 1.3.4.1). Catalysed by fumarate reductase (CoM/CoB) subunit A: frdA (SPSIL_040970).

Modules complete in this genome
Reductive acetyl-CoA pathway (Wood-Ljungdahl pathway) (M00377)
Phosphate acetyltransferase-acetate kinase pathway, acetyl-CoA => acetate (M00579)
